Heme biosynthesis in Dermacoccus nishinomiyaensis M25

Genome GCF_000725405.1 (Actinomycetota); 10 of 14 orthologous groups present.

- GlnS, Glutamyl-tRNA synthetase (COG0008; EC 6.1.1.17): HX89_RS09590 (WP_038568872.1, 520 aa)
  tRNA(Glu) + L-glutamate + ATP = L-glutamyl-tRNA(Glu) + AMP + diphosphate
- HemA, Glutamyl-tRNA reductase (COG0373; EC 1.2.1.70): HX89_RS11990 (WP_038569444.1, 433 aa)
  (S)-4-amino-5-oxopentanoate + tRNA(Glu) + NADP(+) = L-glutamyl-tRNA(Glu) + NADPH + H(+)
- HemL, Glutamate-1-semialdehyde aminotransferase (COG0001; EC 5.4.3.8): HX89_RS11950 (WP_150112793.1, 441 aa)
  (S)-4-amino-5-oxopentanoate = 5-aminolevulinate
- HemB, Delta-aminolevulinic acid dehydratase (porphobilinogen synthase) (COG0113; EC 4.2.1.24): HX89_RS11975 (WP_038569441.1, 321 aa)
  2 5-aminolevulinate = porphobilinogen + 2 H2O + H(+)
- HemC, Porphobilinogen deaminase (COG0181; EC 2.5.1.61): HX89_RS11985 (WP_038569443.1, 327 aa)
  4 porphobilinogen + H2O = hydroxymethylbilane + 4 NH4(+)
- HemD, Uroporphyrinogen-III synthase (COG1587; EC 4.2.1.75): HX89_RS03135 (WP_038566955.1, 371 aa), HX89_RS11980 (WP_038569442.1, 549 aa)
  hydroxymethylbilane = uroporphyrinogen III + H2O
- HemE, Uroporphyrinogen-III decarboxylase (COG0407; EC 4.1.1.37): HX89_RS06300 (WP_235182041.1, 322 aa)
  uroporphyrinogen III + 4 H(+) = coproporphyrinogen III + 4 CO2
- HemN, Coproporphyrinogen III oxidase, SAM-dependent (COG0635; EC 1.3.98.3): HX89_RS08895 (WP_038568683.1, 410 aa)
  coproporphyrinogen III + 2 S-adenosyl-L-methionine = protoporphyrinogen IX + 2 5'-deoxyadenosine + 2 L-methionine + 2 CO2
- HemY, Protoporphyrinogen IX oxidase (COG1232; EC 1.3.3.4): HX89_RS06315 (WP_038570766.1, 469 aa)
  protoporphyrinogen IX + 3 O2 = protoporphyrin IX + 3 H2O2
- HemH, Protoheme ferro-lyase (ferrochelatase) (COG0276; EC 4.99.1.1): HX89_RS06105 (WP_038567846.1, 372 aa)
Not found in this genome: HemF (COG0408), FldA (COG0716), HemJ (COG1981), CysG2 (COG1648)
